Organism: Arabidopsis thaliana
Source: MapMan bin assignment (MapMan store resource 532)

Hydroxyproline-rich glycoprotein activities (93):
AT2G28440 AT1G23720 AT3G22800 AT2G44290 AT2G47530 XEG113 HRGP1 AT3G58550 FLA9 AT2G44300 AT3G22600 LRX1 AT2G25260 AT3G01720 AGP25 AT4G28380 AT5G13500 AT5G25550 EXT10 FLA1 AT4G32120 AT5G09370 FLA21 AT5G62620 LRX2
AT2G48130 AT3G45230 FLA18 AT2G27130 EXT13 FLA20 AT4G08410 RRA1 FLA11 FLA3 AT3G06440 AT3G19020 AT1G74800 RHS13 AT4G08670 AT3G28550 AT4G18670 RRA2 AT4G08400 AGP7 AT2G25300 AGP26 AT4G21060 AT1G03103 AGP10
AT4G33970 AT2G15880 FLA2 PRP1 FLA14 PRP3 AGP5 FLA6 AT5G60630 LTPG2 AT3G57630 AGP1 AT5G25265 FLA17 AT1G36150 AT1G55260 XYP2 FLA12 XYP1 AT5G05650 AT3G54580 AGP18 FLA8 AGP17 FLA5
AT1G49490 FLA13 AT2G47540 AT3G24480 AGP4 FLA7 RRA3 AT4G14815 LRX3 AGP2 FLA10 AT5G53340 FLA15 EXT12 FLA16 EXT6 AT1G27120 AT5G06630

Expansin activities (31):
- EXPA24 (expansin A24)
- EXPA21 (expansin A21)
- EXPB1 (expansin B1)
- EXP26 (expansin-A25 protein)
- EXPA13 (expansin A13)
- EXLA3 (expansin-like A3)
- EXPA16 (expansin A16)
- EXPA2 (expansin A2)
- EXPA1 (expansin A1)
- EXP3 (Barwin-like endoglucanases superfamily protein)
- EXPA5 (expansin A5)
- EXLA2 (expansin-like A2)
- EXPA22 (expansin A22)
- EXPA8 (expansin A8)
- EXPA18 (expansin A18)
- EXPA15 (expansin A15)
- EXPA6 (expansin A6)
- EXPA20 (expansin A20)
- EXPA10 (expansin A10)
- EXPA9 (expansin A9)
- EXLA1 (expansin-like A1)
- EXPA25 (expansin A25)
- EXPA11 (expansin 11)
- EXPA17 (expansin A17)
- EXPA23 (expansin A23)
- EXPA4 (expansin A4)
- EXPA14 (expansin A14)
- EXPA7 (expansin A7)
- EXLB1 (expansin-like B1)
- EXPA12 (expansin 12)
- EXPB3 (expansin B3)

MapMan bin: Cell wall organisation > cell wall proteins
Identifier: 21.4
Parent bin: Cell wall organisation
Child terms with annotated genes: Cell wall organisation > cell wall proteins > hydroxyproline-rich glycoprotein activities (93); Cell wall organisation > cell wall proteins > expansin activities (31)
